Organism: Microbulbifer aggregans. Proteins placed by automatic annotation (unreviewed entries).

Sub-pathway: acetoacetate and fumarate from L-phenylalanine
Step 1 of 6: phenylalanine 4-monooxygenase (EC 1.14.16.1). Genes: phhA (AUP74_02685, A0A1C9WA87)
  (6R)-L-erythro-5,6,7,8-tetrahydrobiopterin + L-phenylalanine + O2 = (4aS,6R)-4a-hydroxy-L-erythro-5,6,7,8-tetrahydrobiopterin + L-tyrosine [RHEA:20273]

Pathway: L-phenylalanine degradation (amino-acid degradation) in Microbulbifer aggregans.
